Organism: Bradyrhizobium macuxiense. Proteins placed by automatic annotation (unreviewed entries).

Sub-pathway: L-serine from 3-phospho-D-glycerate
Step 1 of 3: phosphoglycerate dehydrogenase (EC 1.1.1.95); 2-oxoglutarate reductase (EC 1.1.1.399). Genes: AS156_10355 (A0A109JP76), AS156_19795 (A0A120FIK9), FBZ93_12461 (A0A560KUZ0), FBZ93_10661 (A0A560LRB8)
  (2R)-3-phosphoglycerate + NAD(+) = 3-phosphooxypyruvate + NADH + H(+) [RHEA:12641]
  (R)-2-hydroxyglutarate + NAD(+) = 2-oxoglutarate + NADH + H(+) [RHEA:49612]
Step 2 of 3: phosphoserine transaminase (EC 2.6.1.52). Genes: AS156_10350 (A0A109JPE0), FBZ93_12462 (A0A560KUS7)
  O-phospho-L-serine + 2-oxoglutarate = 3-phosphooxypyruvate + L-glutamate [RHEA:14329]
Step 3 of 3: phosphoserine phosphatase (EC 3.1.3.3). Genes: AS156_26900 (A0A120FS38), FBZ93_11276 (A0A560L9U0)
  O-phospho-L-serine + H2O = L-serine + phosphate [RHEA:21208]
  O-phospho-D-serine + H2O = D-serine + phosphate [RHEA:24873]

Pathway: L-serine biosynthesis (amino-acid biosynthesis) in Bradyrhizobium macuxiense.
